# Predicted complex ADNP-CASP8AP2-CCDC71-DNTTIP1 and others
Organism: Homo sapiens
Complex Portal accession: CPX-14890

Components:
- KDM5A (Lysine-specific demethylase 5A, UniProt P29375)
- HDAC1 (Histone deacetylase 1, UniProt Q13547)
- ZMYM3 (Zinc finger MYM-type protein 3, UniProt Q14202)
- GSE1 (Genetic suppressor element 1, UniProt Q14687)
- ZMYM4 (Zinc finger MYM-type protein 4, UniProt Q5VZL5)
- MIDEAS (Mitotic deacetylase-associated SANT domain protein, UniProt Q6PJG2)
- EMSY (BRCA2-interacting transcriptional repressor EMSY, UniProt Q7Z589)
- CCDC71 (Coiled-coil domain-containing protein 71, UniProt Q8IV32)
- RCOR2 (REST corepressor 2, UniProt Q8IZ40)
- GATAD1 (GATA zinc finger domain-containing protein 1, UniProt Q8WUU5)
- RREB1 (Ras-responsive element-binding protein 1, UniProt Q92766)
- PHF21A (PHD finger protein 21A, UniProt Q96BD5)
- PHF21B (PHD finger protein 21B, UniProt Q96EK2)
- PWWP2A (PWWP domain-containing protein 2A, UniProt Q96N64)
- TRERF1 (Transcriptional-regulating factor 1, UniProt Q96PN7)
- PHF12 (PHD finger protein 12, UniProt Q96QT6)
- ZSCAN5A (Zinc finger and SCAN domain-containing protein 5A, UniProt Q9BUG6)
- DNTTIP1 (Deoxynucleotidyltransferase terminal-interacting protein 1, UniProt Q9H147)
- ADNP (Activity-dependent neuroprotector homeobox protein, UniProt Q9H2P0)
- EHMT1 (Histone-lysine N-methyltransferase EHMT1, UniProt Q9H9B1)
- HMG20B (SWI/SNF-related matrix-associated actin-dependent regulator of chromatin subfamily E member 1-related, UniProt Q9P0W2)
- RCOR3 (REST corepressor 3, UniProt Q9P2K3)
- RERE (Arginine-glutamic acid dipeptide repeats protein, UniProt Q9P2R6)
- ZMYM2 (Zinc finger MYM-type protein 2, UniProt Q9UBW7)
- SFMBT1 (Scm-like with four MBT domains protein 1, UniProt Q9UHJ3)
- RCOR1 (REST corepressor 1, UniProt Q9UKL0)
- CASP8AP2 (CASP8-associated protein 2, UniProt Q9UKL3)

hu.MAP: huMAP3_09232.1
Evidence: machine learning method evidence used in automatic assertion (ECO:0008004)